Carbohydrates and related molecules in Frischella perrara PEB0191
Subsystem of EMBL GEMs Frischella perrara PEB0191, a genome-scale metabolic model of Frischella perrara PEB0191. It holds 5 reactions and 3 genes.
The model file names no subsystems; reactions are grouped by the subsystem or pathway that their identifiers have in BiGG, VMH, KEGG or MetaCyc, so a group may be only a fragment of its pathway.

reaction | equation | compartment | EC | gene rule | PMID
Arabinose reductase | L-Arabinose + H+ + NADPH ⇌ NADP+ + L Arabinitol | cytosol | 1.1.1.2, 1.1.1.21 | WP_039105597.1 | -
Beta glucosidase  cellobiose | H2O + Cellobiose → 2 D-Glucose | extracellular space | 3.2.1.21, 3.2.1.74 | WP_039104800.1 | -
Beta glucosidase  methyl alpha D glucoside | H2O + Alpha Methyl D glucoside → D-Glucose + Methanol | extracellular space | 3.2.1.21 | WP_039104800.1 | -
Beta glucosidase | H2O + Beta Methylglucoside → D-Glucose + Methanol | extracellular space | 3.2.1.21 | WP_039104800.1 | -
Salicin 6 phosphate glucohydrolase | H2O + Salicin 6-phosphate → D-Glucose 6-phosphate + 2 Hydroxymethyl phenol | cytosol | 3.2.1.86 | WP_039103822.1 | -

Genes: WP_039105597.1, WP_039104800.1, WP_039103822.1